L-proline biosynthesis in Methanosarcina vacuolata Z-761

Class: Amino-acid biosynthesis. Proteins placed by automatic annotation (unreviewed entries).

Sub-pathway: L-glutamate 5-semialdehyde from L-glutamate
Step 1 of 2: glutamate 5-kinase (EC 2.7.2.11). Genes: proB (MSVAZ_3125, A0A0E3Q8G3)
  L-glutamate + ATP = L-glutamyl 5-phosphate + ADP [RHEA:14877]
Step 2 of 2: glutamate-5-semialdehyde dehydrogenase (EC 1.2.1.41). Genes: proA (MSVAZ_3126, A0A0E3Q6Y8)
  L-glutamate 5-semialdehyde + phosphate + NADP(+) = L-glutamyl 5-phosphate + NADPH + H(+) [RHEA:19541]

Sub-pathway: L-proline from L-glutamate 5-semialdehyde
Step 1 of 1: pyrroline-5-carboxylate reductase (EC 1.5.1.2). Genes: proC (MSVAZ_3124, A0A0E3Q8Y8)
  L-proline + NAD(+) = (S)-1-pyrroline-5-carboxylate + NADH + 2 H(+) [RHEA:14105]
  L-proline + NADP(+) = (S)-1-pyrroline-5-carboxylate + NADPH + 2 H(+) [RHEA:14109]
